L-lysine biosynthesis via DAP pathway in Roseinatronobacter thiooxidans

Class: Amino-acid biosynthesis. Proteins placed by automatic annotation (unreviewed entries).

Sub-pathway: (S)-tetrahydrodipicolinate from L-aspartate
Step 1 of 4: aspartate kinase (EC 2.7.2.4). Genes: LY56_01923 (A0A2W7QLS7)
  L-aspartate + ATP = 4-phospho-L-aspartate + ADP [RHEA:23776]
Step 2 of 4: aspartate-semialdehyde dehydrogenase (EC 1.2.1.11). Genes: asd (LY56_01034, A0A2W7QBS3)
  L-aspartate 4-semialdehyde + phosphate + NADP(+) = 4-phospho-L-aspartate + NADPH + H(+) [RHEA:24284]
Step 3 of 4: 4-hydroxy-tetrahydrodipicolinate synthase (EC 4.3.3.7). Genes: dapA (LY56_02461, A0A2W7PYI2)
  L-aspartate 4-semialdehyde + pyruvate = (2S,4S)-4-hydroxy-2,3,4,5-tetrahydrodipicolinate + H2O + H(+) [RHEA:34171]
Step 4 of 4: 4-hydroxy-tetrahydrodipicolinate reductase (EC 1.17.1.8). Genes: dapB (LY56_00487, A0A2W7S9C1)
  (S)-2,3,4,5-tetrahydrodipicolinate + NADP(+) + H2O = (2S,4S)-4-hydroxy-2,3,4,5-tetrahydrodipicolinate + NADPH + H(+) [RHEA:35331]
  (S)-2,3,4,5-tetrahydrodipicolinate + NAD(+) + H2O = (2S,4S)-4-hydroxy-2,3,4,5-tetrahydrodipicolinate + NADH + H(+) [RHEA:35323]

Sub-pathway: LL-2,6-diaminopimelate from (S)-tetrahydrodipicolinate (succinylase route)
Step 1 of 3: 2,3,4,5-tetrahydropyridine-2,6-dicarboxylate N-succinyltransferase (EC 2.3.1.117). Genes: dapD (LY56_03053, A0A2W7PP45)
  (S)-2,3,4,5-tetrahydrodipicolinate + succinyl-CoA + H2O = (S)-2-succinylamino-6-oxoheptanedioate + CoA [RHEA:17325]
Step 3 of 3: succinyl-diaminopimelate desuccinylase (EC 3.5.1.18). Genes: dapE (LY56_00148, A0A2W7QPQ8)
  N-succinyl-(2S,6S)-2,6-diaminopimelate + H2O = (2S,6S)-2,6-diaminopimelate + succinate [RHEA:22608]

Sub-pathway: DL-2,6-diaminopimelate from LL-2,6-diaminopimelate
Step 1 of 1: diaminopimelate epimerase (EC 5.1.1.7). Genes: dapF (LY56_03449, A0A2W7PJC1)
  (2S,6S)-2,6-diaminopimelate = meso-2,6-diaminopimelate [RHEA:15393]

Sub-pathway: L-lysine from DL-2,6-diaminopimelate
Step 1 of 1: diaminopimelate decarboxylase (EC 4.1.1.20). Genes: lysA (LY56_02276, A0A2W7Q092)
  meso-2,6-diaminopimelate + H(+) = L-lysine + CO2 [RHEA:15101]
